L-histidine biosynthesis in Pedobacter metabolipauper

Class: Amino-acid biosynthesis. Proteins placed by automatic annotation (unreviewed entries).

Sub-pathway: L-histidine from 5-phospho-alpha-D-ribose 1-diphosphate
Step 1 of 9: ATP phosphoribosyltransferase (EC 2.4.2.17). Genes: hisG (ATK78_3019, A0A4R6SU83)
  1-(5-phospho-beta-D-ribosyl)-ATP + diphosphate = 5-phospho-alpha-D-ribose 1-diphosphate + ATP [RHEA:18473]
Step 3 of 9: phosphoribosyl-AMP cyclohydrolase (EC 3.5.4.19); phosphoribosyl-ATP diphosphatase (EC 3.6.1.31). Genes: hisI (ATK78_3026, A0A4R6SUV2)
  1-(5-phospho-beta-D-ribosyl)-5'-AMP + H2O = 1-(5-phospho-beta-D-ribosyl)-5-[(5-phospho-beta-D-ribosylamino)methylideneamino]imidazole-4-carboxamide [RHEA:20049]
  1-(5-phospho-beta-D-ribosyl)-ATP + H2O = 1-(5-phospho-beta-D-ribosyl)-5'-AMP + diphosphate + H(+) [RHEA:22828]
Step 4 of 9: 1-(5-phosphoribosyl)-5-[(5-phosphoribosylamino)methylideneamino]imidazole-4-carboxamide isomerase (EC 5.3.1.16). Genes: hisA (ATK78_3024, A0A4R6SU16)
  1-(5-phospho-beta-D-ribosyl)-5-[(5-phospho-beta-D-ribosylamino)methylideneamino]imidazole-4-carboxamide = 5-[(5-phospho-1-deoxy-D-ribulos-1-ylimino)methylamino]-1-(5-phospho-beta-D-ribosyl)imidazole-4-carboxamide [RHEA:15469]
Step 5 of 9: imidazole glycerol-phosphate synthase (EC 4.3.2.10). Genes: hisF (ATK78_3025, A0A4R6SVN0)
  5-[(5-phospho-1-deoxy-D-ribulos-1-ylimino)methylamino]-1-(5-phospho-beta-D-ribosyl)imidazole-4-carboxamide + L-glutamine = D-erythro-1-(imidazol-4-yl)glycerol 3-phosphate + 5-amino-1-(5-phospho-beta-D-ribosyl)imidazole-4-carboxamide + L-glutamate + H(+) [RHEA:24793]
Step 5 of 9: imidazole glycerol-phosphate synthase (EC 4.3.2.10); glutaminase (EC 3.5.1.2). Genes: hisH (ATK78_3023, A0A4R6ST56)
  5-[(5-phospho-1-deoxy-D-ribulos-1-ylimino)methylamino]-1-(5-phospho-beta-D-ribosyl)imidazole-4-carboxamide + L-glutamine = D-erythro-1-(imidazol-4-yl)glycerol 3-phosphate + 5-amino-1-(5-phospho-beta-D-ribosyl)imidazole-4-carboxamide + L-glutamate + H(+) [RHEA:24793]
  L-glutamine + H2O = L-glutamate + NH4(+) [RHEA:15889]
Step 6 of 9: imidazoleglycerol-phosphate dehydratase (EC 4.2.1.19); histidinol-phosphatase (EC 3.1.3.15). Genes: hisB (ATK78_3022, A0A4R6SU63)
  D-erythro-1-(imidazol-4-yl)glycerol 3-phosphate = 3-(imidazol-4-yl)-2-oxopropyl phosphate + H2O [RHEA:11040]
  L-histidinol phosphate + H2O = L-histidinol + phosphate [RHEA:14465]
Step 7 of 9: histidinol-phosphate transaminase (EC 2.6.1.9). Genes: hisC (ATK78_3021, A0A4R6SSX9)
  L-histidinol phosphate + 2-oxoglutarate = 3-(imidazol-4-yl)-2-oxopropyl phosphate + L-glutamate [RHEA:23744]
Step 9 of 9: histidinol dehydrogenase (EC 1.1.1.23). Genes: hisD (ATK78_3020, A0A4V3D102)
  L-histidinol + 2 NAD(+) + H2O = L-histidine + 2 NADH + 3 H(+) [RHEA:20641]
